Pathway: Aminoacyl-tRNA biosynthesis - Candidatus Planktophila dulcis
KEGG pathway plak00970
Organism: Candidatus Planktophila dulcis (Prokaryotes > Bacteria > Actinomycetota > Planktophila)
The steps and any description are KEGG's general ones. This genome's genes are matched to them by orthology.
Class: Genetic Information Processing > Translation

Reactions
- L-Tyrosine => L-Tyrosyl-tRNA(Tyr). ATP + L-Tyrosine + tRNA(Tyr) <=> AMP + Diphosphate + L-Tyrosyl-tRNA(Tyr) (R02918, EC 6.1.1.1). Catalysed by tyrosyl-tRNA synthetase: A1s21155_03220.
- L-Alanine => L-Alanyl-tRNA. ATP + L-Alanine + tRNA(Ala) <=> AMP + Diphosphate + L-Alanyl-tRNA (R03038, EC 6.1.1.7). Catalysed by alanyl-tRNA synthetase: A1s21155_03650.
- L-Arginine => L-Arginyl-tRNA(Arg). ATP + L-Arginine + tRNA(Arg) <=> AMP + Diphosphate + L-Arginyl-tRNA(Arg) (R03646, EC 6.1.1.19). Catalysed by arginyl-tRNA synthetase: A1s21155_01185.
- L-Asparaginyl-tRNA(Asn) => L-Aspartyl-tRNA(Asn). L-Asparaginyl-tRNA(Asn) + L-Glutamate + Orthophosphate + ADP <=> L-Aspartyl-tRNA(Asn) + L-Glutamine + ATP + H2O (R04212, EC 6.3.5.6). Catalysed by aspartyl-tRNA(Asn)/glutamyl-tRNA(Gln) amidotransferase subunit A: A1s21155_04670; aspartyl-tRNA(Asn)/glutamyl-tRNA(Gln) amidotransferase subunit B: A1s21155_04665; aspartyl-tRNA(Asn)/glutamyl-tRNA(Gln) amidotransferase subunit C: A1s21155_04675.
- L-Cysteine => L-Cysteinyl-tRNA(Cys). ATP + L-Cysteine + tRNA(Cys) <=> AMP + Diphosphate + L-Cysteinyl-tRNA(Cys) (R03650, EC 6.1.1.16). Catalysed by cysteinyl-tRNA synthetase: A1s21155_00410, A1s21155_05075.
- Glutaminyl-tRNA => L-Glutamyl-tRNA(Gln). Glutaminyl-tRNA + L-Glutamate + Orthophosphate + ADP <=> L-Glutamyl-tRNA(Gln) + L-Glutamine + ATP + H2O (R03905, EC 6.3.5.7). Catalysed by aspartyl-tRNA(Asn)/glutamyl-tRNA(Gln) amidotransferase subunit A: A1s21155_04670; aspartyl-tRNA(Asn)/glutamyl-tRNA(Gln) amidotransferase subunit B: A1s21155_04665; aspartyl-tRNA(Asn)/glutamyl-tRNA(Gln) amidotransferase subunit C: A1s21155_04675.
- Glycine => Glycyl-tRNA(Gly). ATP + Glycine + tRNA(Gly) <=> AMP + Diphosphate + Glycyl-tRNA(Gly) (R03654, EC 6.1.1.14). Catalysed by glycyl-tRNA synthetase: A1s21155_01810.
- L-Histidine => L-Histidyl-tRNA(His). ATP + L-Histidine + tRNA(His) <=> AMP + Diphosphate + L-Histidyl-tRNA(His) (R03655, EC 6.1.1.21). Catalysed by histidyl-tRNA synthetase: A1s21155_03665.
- L-Isoleucine => L-Isoleucyl-tRNA(Ile). ATP + L-Isoleucine + tRNA(Ile) <=> AMP + Diphosphate + L-Isoleucyl-tRNA(Ile) (R03656, EC 6.1.1.5). Catalysed by isoleucyl-tRNA synthetase: A1s21155_02850.
- L-Leucine => L-Leucyl-tRNA. ATP + L-Leucine + tRNA(Leu) <=> AMP + Diphosphate + L-Leucyl-tRNA (R03657, EC 6.1.1.4). Catalysed by leucyl-tRNA synthetase: A1s21155_02060.
- L-Lysine => L-Lysyl-tRNA. ATP + L-Lysine + tRNA(Lys) <=> AMP + Diphosphate + L-Lysyl-tRNA (R03658, EC 6.1.1.6). Catalysed by lysyl-tRNA synthetase, class II: A1s21155_06145.
- L-Methionine => L-Methionyl-tRNA. ATP + L-Methionine + tRNA(Met) <=> AMP + Diphosphate + L-Methionyl-tRNA (R03659, EC 6.1.1.10). Catalysed by methionyl-tRNA synthetase: A1s21155_00615.
- L-Methionyl-tRNA + 10-Formyltetrahydrofolate <=> Tetrahydrofolate + N-Formylmethionyl-tRNA (R03940, EC 2.1.2.9). Catalysed by methionyl-tRNA formyltransferase: A1s21155_03520.
- L-Phenylalanine => L-Phenylalanyl-tRNA(Phe). ATP + L-Phenylalanine + tRNA(Phe) <=> AMP + Diphosphate + L-Phenylalanyl-tRNA(Phe) (R03660, EC 6.1.1.20). Catalysed by phenylalanyl-tRNA synthetase alpha chain: A1s21155_03180; phenylalanyl-tRNA synthetase beta chain: A1s21155_03185.
- L-Proline => L-Prolyl-tRNA(Pro). ATP + L-Proline + tRNA(Pro) <=> AMP + Diphosphate + L-Prolyl-tRNA(Pro) (R03661, EC 6.1.1.15). Catalysed by prolyl-tRNA synthetase: A1s21155_04530.
- L-Serine => L-Seryl-tRNA(Ser). ATP + L-Serine + tRNA(Ser) <=> AMP + Diphosphate + L-Seryl-tRNA(Ser) (R03662, EC 6.1.1.11). Catalysed by seryl-tRNA synthetase: A1s21155_06745.
- L-Threonine => L-Threonyl-tRNA(Thr). ATP + L-Threonine + tRNA(Thr) <=> AMP + Diphosphate + L-Threonyl-tRNA(Thr) (R03663, EC 6.1.1.3). Catalysed by threonyl-tRNA synthetase: A1s21155_03760.
- L-Tryptophan => L-Tryptophanyl-tRNA(Trp). ATP + L-Tryptophan + tRNA(Trp) <=> AMP + Diphosphate + L-Tryptophanyl-tRNA(Trp) (R03664, EC 6.1.1.2). Catalysed by tryptophanyl-tRNA synthetase: A1s21155_05315.
- L-Valine => L-Valyl-tRNA(Val). ATP + L-Valine + tRNA(Val) <=> AMP + Diphosphate + L-Valyl-tRNA(Val) (R03665, EC 6.1.1.9). Catalysed by valyl-tRNA synthetase: A1s21155_04750.
- L-Aspartate => L-Aspartyl-tRNA(Asp). tRNA(Asp) + L-Aspartate + ATP <=> L-Aspartyl-tRNA(Asp) + Diphosphate + AMP (R05577, EC 6.1.1.12). Catalysed by aspartyl-tRNA synthetase: A1s21155_03660.
- L-Glutamate => L-Glutamyl-tRNA(Glu). tRNA(Glu) + L-Glutamate + ATP <=> L-Glutamyl-tRNA(Glu) + Diphosphate + AMP (R05578, EC 6.1.1.17). Catalysed by glutamyl-tRNA synthetase: A1s21155_02135.
- L-Serine => L-Seryl-tRNA(Sec). ATP + L-Serine + tRNA(Sec) <=> AMP + Diphosphate + L-Seryl-tRNA(Sec) (R08218, EC 6.1.1.11). Catalysed by seryl-tRNA synthetase: A1s21155_06745.

Other genes on the map
- A1s21155_02055: tRNA-Ala [K14218]
- A1s21155_06855: tRNA-Ala [K14218]
- A1s21155_00545: tRNA-Arg [K14219]
- A1s21155_04850: tRNA-Arg [K14219]
- A1s21155_04975: tRNA-Arg [K14219]
- A1s21155_06605: tRNA-Arg [K14219]
- A1s21155_01835: tRNA-Asn [K14220]
- A1s21155_06330: tRNA-Asp [K14221]
- A1s21155_03780: tRNA-Cys [K14222]
- A1s21155_00640: tRNA-Gln [K14223]
- A1s21155_02140: tRNA-Gln [K14223]
- A1s21155_02145: tRNA-Glu [K14224]
- A1s21155_06325: tRNA-Glu [K14224]
- A1s21155_01570: tRNA-Gly [K14225]
- A1s21155_03775: tRNA-Gly [K14225]
- A1s21155_04785: tRNA-Gly [K14225]
- A1s21155_04880: tRNA-His [K14226]
- A1s21155_06860: tRNA-Ile [K14227]
- A1s21155_00710: tRNA-Leu [K14228]
- A1s21155_01165: tRNA-Leu [K14228]
- A1s21155_02965: tRNA-Leu [K14228]
- A1s21155_03445: tRNA-Leu [K14228]
- A1s21155_04900: tRNA-Lys [K14229]
- A1s21155_06280: tRNA-Lys [K14229]
- A1s21155_00890: tRNA-Met [K14230]
- A1s21155_01925: tRNA-Met [K14230]
- A1s21155_05800: tRNA-Met [K14230]
- A1s21155_06335: tRNA-Phe [K14231]
- A1s21155_04780: tRNA-Pro [K14232]
- A1s21155_06495: tRNA-Ser [K14233]
- A1s21155_06680: tRNA-Ser [K14233]
- A1s21155_06735: tRNA-Ser [K14233]
- A1s21155_00430: tRNA-Thr [K14234]
- A1s21155_05805: tRNA-Thr [K14234]
- A1s21155_05765: tRNA-Trp [K14235]
- A1s21155_05915: tRNA-Tyr [K14236]
- A1s21155_01455: tRNA-Val [K14237]
- A1s21155_02185: tRNA-Val [K14237]
- A1s21155_02350: tRNA-Val [K14237]
- A1s21155_03785: tRNA-Val [K14237]
